MapMan bin: Lipid metabolism > fatty acid biosynthesis > mitochondrial fatty acid synthase (mtFAS) system > ketoacyl-ACP synthase (mtKAS)
Species: Ananas comosus
Database: MapMan bin assignment (PLAZA 5.0)
Identifier: 5.1.5.5
Parent bin: Lipid metabolism > fatty acid biosynthesis > mitochondrial fatty acid synthase (mtFAS) system

Genes assigned to this bin (1):
- Aco015619
